# Acarbose and validamycin biosynthesis - Paralysiella testudinis
KEGG pathway ptes00525
Organism: Paralysiella testudinis (Prokaryotes > Bacteria > Betaproteobacteria > Paralysiella)
Derived from the reference map by orthology, which does not show that the pathway is active here.
Class: Metabolism > Biosynthesis of other secondary metabolites

[Reactions]
- D-Glucose 1-phosphate => dTDP-glucose. dTTP + D-Glucose 1-phosphate <=> Diphosphate + dTDP-glucose (R02328, EC 2.7.7.24). Catalysed by glucose-1-phosphate thymidylyltransferase: rfbA (JQU52_00520).
- dTDP-glucose => dTDP-4-oxo-6-deoxy-D-glucose. dTDP-glucose <=> dTDP-4-oxo-6-deoxy-D-glucose + H2O (R06513, EC 4.2.1.46). Catalysed by dTDP-glucose 4,6-dehydratase: rfbB (JQU52_00515).
